Organism: Edaphochlamys debaryana. Proteins placed by automatic annotation (unreviewed entries).

Sub-pathway: 4-aminobenzoate from chorismate
Step 1 of 2: aminodeoxychorismate synthase (EC 2.6.1.85). Genes: HYH03_002221 (A0A835YDX2)
  chorismate + L-glutamine = 4-amino-4-deoxychorismate + L-glutamate [RHEA:11672]

Sub-pathway: 5,6,7,8-tetrahydrofolate from 7,8-dihydrofolate
Step 1 of 1: dihydrofolate reductase (EC 1.5.1.3); thymidylate synthase (EC 2.1.1.45). Genes: HYH03_012467 (A0A835XSN8)
  (6S)-5,6,7,8-tetrahydrofolate + NADP(+) = 7,8-dihydrofolate + NADPH + H(+) [RHEA:15009]
  dUMP + (6R)-5,10-methylene-5,6,7,8-tetrahydrofolate = 7,8-dihydrofolate + dTMP [RHEA:12104]

Pathway: tetrahydrofolate biosynthesis (cofactor biosynthesis) in Edaphochlamys debaryana.
